Pathway: Pathways of neurodegeneration - multiple diseases - Equus caballus (horse) (part 2 of 2)
KEGG pathway ecb05022
Organism: Equus caballus (horse) (Eukaryotes > Animals > Mammals > Perissodactyla)
Projected from a reference pathway through KEGG orthologs, so not all of it need apply to this organism.

Genes:
- NDUFA5 (100071532): NADH dehydrogenase [ubiquinone] 1 alpha subcomplex subunit 5 [K03949]
- NDUFA7 (100066991): NADH dehydrogenase [ubiquinone] 1 alpha subcomplex subunit 7 [K03951]
- NDUFA8 (100067562): NADH dehydrogenase [ubiquinone] 1 alpha subcomplex subunit 8 [K03952]
- NDUFA9 (100051504): NADH dehydrogenase [ubiquinone] 1 alpha subcomplex subunit 9, mitochondrial [K03953]
- NDUFA10 (100057698): NADH dehydrogenase [ubiquinone] 1 alpha subcomplex subunit 10, mitochondrial isoform X1 [K03954]
- NDUFAB1 (100069079): acyl carrier protein, mitochondrial isoform X1 [K03955]
- NDUFB1 (100630425): NADH dehydrogenase [ubiquinone] 1 beta subcomplex subunit 1 [K03957]
- NDUFB2 (100064695): NADH dehydrogenase [ubiquinone] 1 beta subcomplex subunit 2, mitochondrial [K03958]
- NDUFB3 (100067936): NADH dehydrogenase [ubiquinone] 1 beta subcomplex subunit 3 [K03959]
- NDUFB4 (100070815): NADH dehydrogenase [ubiquinone] 1 beta subcomplex subunit 4 [K03960]
- NDUFB5 (100058402): NADH dehydrogenase [ubiquinone] 1 beta subcomplex subunit 5, mitochondrial [K03961]
- NDUFB6 (100630340): NADH dehydrogenase [ubiquinone] 1 beta subcomplex subunit 6 [K03962]
- NDUFB7 (100064992): NADH dehydrogenase [ubiquinone] 1 beta subcomplex subunit 7 isoform X2 [K03963]
- NDUFB8 (100060451): NADH dehydrogenase [ubiquinone] 1 beta subcomplex subunit 8, mitochondrial [K03964]
- NDUFB9 (100057623): NADH dehydrogenase [ubiquinone] 1 beta subcomplex subunit 9 [K03965]
- NDUFB10 (100065553): NADH dehydrogenase [ubiquinone] 1 beta subcomplex subunit 10 [K03966]
- NDUFC1 (100629515): NADH dehydrogenase [ubiquinone] 1 subunit C1, mitochondrial [K03967]
- NDUFC2 (100630892): NADH dehydrogenase (ubiquinone) 1 subunit C2 [K03968]
- CHRM1 (100064117): muscarinic acetylcholine receptor M1 [K04129]
- CHRM3 (100056633): muscarinic acetylcholine receptor M3 [K04131]
- CHRM5 (100057856): muscarinic acetylcholine receptor M5 [K04133]
- GPR37 (100071585): prosaposin receptor GPR37 [K04243]
- PPP3CC (100057357): serine/threonine-protein phosphatase 2B catalytic subunit gamma isoform isoform X1 [K04348; EC 3.1.3.16]
- PPP3CA (100067434): serine/threonine-protein phosphatase 2B catalytic subunit alpha isoform isoform X4 [K04348; EC 3.1.3.16]
- PPP3CB (100072862): serine/threonine-protein phosphatase 2B catalytic subunit beta isoform isoform X1 [K04348; EC 3.1.3.16]
- BDNF (100009689): brain-derived neurotrophic factor precursor [K04355]
- BRAF (100065760): serine/threonine-protein kinase B-raf isoform X2 [K04365; EC 2.7.11.1]
- RAF1 (100051110): RAF proto-oncogene serine/threonine-protein kinase isoform X1 [K04366; EC 2.7.11.1]
- MAP2K1 (100065996): dual specificity mitogen-activated protein kinase kinase 1 isoform X2 [K04368; EC 2.7.12.2]
- MAP2K2 (100063190): dual specificity mitogen-activated protein kinase kinase 2 [K04369; EC 2.7.12.2]
- MAPK1 (100057701): mitogen-activated protein kinase 1 isoform X2 [K04371; EC 2.7.11.24]
- MAPK3 (100066173): mitogen-activated protein kinase 3 [K04371; EC 2.7.11.24]
- ATF4 (100070334): cyclic AMP-dependent transcription factor ATF-4 [K04374]
- MAPT (100054638): microtubule-associated protein tau isoform X8 [K04380]
- IL1A (100064969): interleukin-1 alpha precursor [K04383]
- AXIN2 (100630049): axin-2 [K04385]
- FASLG (100052326): tumor necrosis factor ligand superfamily member 6 [K04389]
- FAS (100071639): tumor necrosis factor receptor superfamily member 6 isoform X1 [K04390]
- RAC1 (100061732): ras-related C3 botulinum toxin substrate 1 isoform X1 [K04392]
- CASP7 (100068258): caspase-7 isoform X1 [K04397; EC 3.4.22.60]
- CASP8 (100066502): caspase-8 [K04398; EC 3.4.22.61]
- CASP9 (100054331): caspase-9 [K04399; EC 3.4.22.62]
- MAP3K5 (100073186): mitogen-activated protein kinase kinase kinase 5 isoform X1 [K04426; EC 2.7.11.25]
- MAP2K7 (100147230): dual specificity mitogen-activated protein kinase kinase 7 isoform X1 [K04431; EC 2.7.12.2]
- MAP2K3 (100053481): dual specificity mitogen-activated protein kinase kinase 3 [K04432; EC 2.7.12.2]
- MAP2K6 (100053056): dual specificity mitogen-activated protein kinase kinase 6 isoform X1 [K04433; EC 2.7.12.2]
- MAPK8 (100051798): mitogen-activated protein kinase 8 isoform X1 [K04440; EC 2.7.11.24]
- MAPK10 (100052608): mitogen-activated protein kinase 10 isoform X1 [K04440; EC 2.7.11.24]
- MAPK9 (100057961): mitogen-activated protein kinase 9 isoform X1 [K04440; EC 2.7.11.24]
- MAPK12 (100056239): mitogen-activated protein kinase 12 [K04441; EC 2.7.11.24]
- MAPK11 (100056278): mitogen-activated protein kinase 11 isoform X1 [K04441; EC 2.7.11.24]
- MAPK14 (100063532): mitogen-activated protein kinase 14 isoform X1 [K04441; EC 2.7.11.24]
- MAPK13 (106782258): mitogen-activated protein kinase 13 [K04441; EC 2.7.11.24]
- DDIT3 (100053417): DNA damage-inducible transcript 3 protein [K04452]
- PSEN1 (100050164): presenilin-1 isoform X1 [K04505; EC 3.4.23.-]
- CAMK2G (100064138): calcium/calmodulin-dependent protein kinase type II subunit gamma isoform X13 [K04515; EC 2.7.11.17]
- CAMK2A (100071654): calcium/calmodulin-dependent protein kinase type II subunit alpha isoform X1 [K04515; EC 2.7.11.17]
- CAMK2D (100072618): calcium/calmodulin-dependent protein kinase type II subunit delta isoform X6 [K04515; EC 2.7.11.17]
- CAMK2B (100146368): calcium/calmodulin-dependent protein kinase type II subunit beta isoform X1 [K04515; EC 2.7.11.17]
- IL1B (100034237): interleukin-1 beta [K04519]
- IL1B (100052414): interleukin-1 beta [K04519]
- LOC111768185 (111768185): interleukin-1 beta-like [K04519]
- APP (100066294): amyloid-beta A4 protein isoform X3 [K04520]
- PSEN2 (100054506): presenilin-2 isoform X3 [K04522; EC 3.4.23.-]
- SNCA (100053270): alpha-synuclein isoform X4 [K04528]
- HTT (100053721): huntingtin isoform X1 [K04533]
- 100058286: LOW QUALITY PROTEIN: ubiquitin-conjugating enzyme E2 L3 [K04552; EC 2.3.2.23]
- UBE2L3 (100630004): ubiquitin-conjugating enzyme E2 L3 isoform X1 [K04552; EC 2.3.2.23]
- UBE2L6 (100066866): ubiquitin/ISG15-conjugating enzyme E2 L6 isoform X4 [K04553; EC 2.3.2.23]
- UBE2J2 (100061534): ubiquitin-conjugating enzyme E2 J2 [K04554; EC 2.3.2.23]
- UBE2G2 (100056215): ubiquitin-conjugating enzyme E2 G2 isoform X1 [K04555; EC 2.3.2.23]
- PRKN (100057832): E3 ubiquitin-protein ligase parkin isoform X1 [K04556; EC 2.3.2.31]
- SEPTIN5 (100052400): septin-5 isoform X1 [K04557]
- SNCAIP (100063985): synphilin-1 isoform X1 [K04558]
- HIP1 (100061280): huntingtin-interacting protein 1 isoform X1 [K04559]
- STX1A (100061863): syntaxin-1A [K04560]
- SOD1 (100033855): superoxide dismutase [Cu-Zn] [K04565; EC 1.15.1.1]
- CCS (100052693): copper chaperone for superoxide dismutase [K04569]
- BCL2L1 (100053597): bcl-2-like protein 1 isoform X1 [K04570]
- NEFL (100054178): neurofilament light polypeptide [K04572]
- NEFM (100054129): neurofilament medium polypeptide [K04573]
- NEFH (100064328): neurofilament heavy polypeptide isoform X1 [K04574]
- ALS2 (100066250): alsin isoform X1 [K04575]
- GRM1 (100060603): metabotropic glutamate receptor 1 isoform X3 [K04603]
- GRM5 (100060364): metabotropic glutamate receptor 5 isoform X1 [K04604]
- GNAQ (100063136): guanine nucleotide-binding protein G(q) subunit alpha isoform X1 [K04634]
- IFT57 (100061752): intraflagellar transport protein 57 homolog [K04638]
- HAP1 (100066559): huntingtin-associated protein 1 isoform X1 [K04647]
- DCTN1 (100053938): dynactin subunit 1 isoform X1 [K04648]
- BID (100054988): BH3-interacting domain death agonist [K04726]
- RELA (100057483): transcription factor p65 [K04735]
- CASP12 (100069290): caspase 12 [K04741; EC 3.4.22.-]
- LOC100060521 (100060521): nicotinic acetylcholine receptor alpha-7 [K04809]
- CACNA1B (100058760): voltage-dependent N-type calcium channel subunit alpha-1B isoform X1 [K04849]
- CACNA1C (100049924): voltage-dependent L-type calcium channel subunit alpha-1C isoform X1 [K04850]
- CACNA1D (100051186): voltage-dependent L-type calcium channel subunit alpha-1D isoform X1 [K04851]
- CACNA1F (100062861): voltage-dependent L-type calcium channel subunit alpha-1F isoform X1 [K04853]
- CACNA1S (100034092): voltage-dependent L-type calcium channel subunit alpha-1S [K04857]
- ITPR1 (100052808): inositol 1,4,5-trisphosphate receptor type 1 isoform X1 [K04958]
- ITPR2 (100064557): inositol 1,4,5-trisphosphate receptor type 2 isoform X1 [K04959]
- ITPR3 (100053019): inositol 1,4,5-trisphosphate receptor type 3 isoform X1 [K04960]
- RYR1 (100034090): ryanodine receptor 1 isoform X1 [K04961]
- RYR2 (100057437): ryanodine receptor 2 isoform X1 [K04962]
- RYR3 (100071830): ryanodine receptor 3 [K04963]
- TRPC3 (100072204): transient receptor potential cation channel subfamily C member 3 [K04966]
- SLC6A3 (100054747): sodium-dependent dopamine transporter [K05036]
- TNFRSF1B (100055840): tumor necrosis factor receptor superfamily member 1B isoform X3 [K05141]
- GRIA1 (100060020): glutamate receptor 1 isoform X4 [K05197]
- GRIA2 (100069331): glutamate receptor 2 isoform 1 precursor [K05198]
- GRIA3 (100055136): glutamate receptor 3 isoform X1 [K05199]
- GRIA4 (100061561): glutamate receptor 4 isoform X1 [K05200]
- GRIN1 (100059861): glutamate receptor ionotropic, NMDA 1 isoform X1 [K05208]
- GRIN2A (100051329): glutamate receptor ionotropic, NMDA 2A isoform X1 [K05209]
- GRIN2B (100063746): glutamate receptor ionotropic, NMDA 2B [K05210]
- GRIN2C (100052410): glutamate receptor ionotropic, NMDA 2C isoform X1 [K05211]
- GRIN2D (102148904): glutamate receptor ionotropic, NMDA 2D [K05212]
- IL6 (100034196): interleukin-6 precursor [K05405]
- TBK1 (100051650): serine/threonine-protein kinase TBK1 [K05410; EC 2.7.11.10]
- CSF1 (100146493): macrophage colony-stimulating factor 1 isoform X1 [K05453]
- UCHL1 (100033838): ubiquitin carboxyl-terminal hydrolase isozyme L1 [K05611; EC 3.4.19.12]
- PRNP (100065904): major prion protein precursor [K05634]
- PARK7 (100052123): protein/nucleic acid deglycase DJ-1 isoform X3 [K05687; EC 3.5.1.124]
- PINK1 (100071784): serine/threonine-protein kinase PINK1, mitochondrial isoform X1 [K05688; EC 2.7.11.1]
- ATP2A1 (100064403): sarcoplasmic/endoplasmic reticulum calcium ATPase 1 isoform X2 [K05853; EC 7.2.2.10]
- ATP2A3 (100072684): sarcoplasmic/endoplasmic reticulum calcium ATPase 3 isoform X4 [K05853; EC 7.2.2.10]
- ATP2A2 (791242): sarcoplasmic/endoplasmic reticulum calcium ATPase 2 [K05853; EC 7.2.2.10]
- PLCB4 (100051485): 1-phosphatidylinositol 4,5-bisphosphate phosphodiesterase beta-4 isoform X1 [K05858; EC 3.1.4.11]
- PLCB1 (100051558): 1-phosphatidylinositol 4,5-bisphosphate phosphodiesterase beta-1 isoform X1 [K05858; EC 3.1.4.11]
- PLCB3 (100055407): 1-phosphatidylinositol 4,5-bisphosphate phosphodiesterase beta-3 [K05858; EC 3.1.4.11]
- PLCB2 (100057315): 1-phosphatidylinositol 4,5-bisphosphate phosphodiesterase beta-2 isoform X1 [K05858; EC 3.1.4.11]
- VDAC1 (100062974): voltage-dependent anion-selective channel protein 1 [K05862]
- SLC25A4 (100050762): ADP/ATP translocase 1 [K05863]
- SLC25A5 (100059103): ADP/ATP translocase 2 [K05863]
- SLC25A31 (100071908): ADP/ATP translocase 4 [K05863]
- SLC25A6 (100146128): ADP/ATP translocase 3 [K05863]
- PPID (100061820): peptidyl-prolyl cis-trans isomerase D [K05864; EC 5.2.1.8]
- MFN2 (100055966): mitofusin-2 [K06030; EC 3.6.5.-]
- PPP3R1 (100061874): calcineurin subunit B type 1 [K06268]
- PPP3R2 (102148270): calcineurin subunit B type 2 [K06268]
- PSMD9 (100058668): 26S proteasome non-ATPase regulatory subunit 9 [K06693]
- MTOR (100051341): serine/threonine-protein kinase mTOR isoform X3 [K07203; EC 2.7.11.1]
- TUBA1A (100051840): tubulin alpha-1A chain [K07374]
- 100051901: tubulin alpha-1C chain [K07374]
- 100052388: tubulin alpha-3 chain [K07374]
- TUBA8 (100054576): tubulin alpha-8 chain isoform X2 [K07374]
- 100059091: tubulin alpha-1B chain [K07374]
- TUBA4A (100059249): tubulin alpha-4A chain [K07374]
- 100059285: tubulin alpha-1D chain [K07374]
- 100065732: tubulin alpha-3 chain [K07374]
- 100072403: tubulin alpha-3 chain [K07374]
- TUBAL3 (100146855): tubulin alpha chain-like 3 [K07374]
- LOC100050361 (100050361): tubulin beta-2B chain [K07375]
- TUBB (100051013): tubulin beta chain [K07375]
- TUBB1 (100056684): tubulin beta-1 chain isoform X1 [K07375]
- TUBB6 (100058421): tubulin beta-6 chain [K07375]
- TUBB4B (100059595): tubulin beta-4B chain [K07375]
- TUBB4A (100065776): tubulin beta-4A chain [K07375]
- TUBB2A (100629875): tubulin beta-2A chain [K07375]
- TUBB3 (111772826): tubulin beta-3 chain [K07375]
- PRPH (100059208): peripherin isoform X2 [K07607]
- 100051785: LOW QUALITY PROTEIN: GTPase KRas-like [K07827]
- KRAS (100064473): GTPase KRas isoform X1 [K07827]
- NRAS (100059469): GTPase NRas [K07828]
- RAB1A (100051331): ras-related protein Rab-1A [K07874]
- RAB5A (100051997): ras-related protein Rab-5A [K07887]
- RAB8A (100147248): ras-related protein Rab-8A isoform X2 [K07901]
- RAB39B (100062885): ras-related protein Rab-39B [K07925]
- NOX1 (100146916): NADPH oxidase 1 [K08008]
- ULK2 (100073154): serine/threonine-protein kinase ULK2 isoform X1 [K08269; EC 2.7.11.1]
- ATG13 (100050734): autophagy-related protein 13 [K08331]
- PIK3R4 (100052647): phosphoinositide 3-kinase regulatory subunit 4 isoform X2 [K08333; EC 2.7.11.1]
- BECN1 (100052295): beclin-1 isoform X1 [K08334]
- BECN2 (100060790): beclin-2 [K08334]
- HTRA2 (100053688): serine protease HTRA2, mitochondrial isoform X2 [K08669; EC 3.4.21.108]
- HSD17B10 (100060335): 3-hydroxyacyl-CoA dehydrogenase type-2 isoform X2 [K08683; EC 1.1.1.35, 1.1.1.178]
- CYCS (100053958): cytochrome c [K08738]
- CYCT (111768755): cytochrome c [K08738]
- UBB (100033924): ubiquitin C [K08770]
- UBC (100059289): polyubiquitin-C [K08770]
- LRRK2 (100052935): leucine-rich repeat serine/threonine-protein kinase 2 [K08844; EC 2.7.11.1]
- ARAF (100061212): serine/threonine-protein kinase A-Raf isoform X2 [K08845; EC 2.7.11.1]
- ERN1 (100064339): serine/threonine-protein kinase/endoribonuclease IRE1 [K08852; EC 2.7.11.1, 3.1.26.-]
- EIF2AK3 (100066488): eukaryotic translation initiation factor 2-alpha kinase 3 isoform X1 [K08860; EC 2.7.11.1]
- CSNK1A1 (100060556): casein kinase I isoform X2 [K08957; EC 2.7.11.1]
- CSNK1E (100055155): casein kinase I isoform X1 [K08960; EC 2.7.11.1]
- XBP1 (100059209): LOW QUALITY PROTEIN: X-box-binding protein 1 [K09027]
- ATF6 (111773414): cyclic AMP-dependent transcription factor ATF-6 alpha [K09054]
- TRAP1 (100069561): heat shock protein 75 kDa, mitochondrial [K09488]
- HSPA5 (100067235): 78 kDa glucose-regulated protein [K09490; EC 5.6.1.10]
- PPIF (100073016): peptidyl-prolyl cis-trans isomerase F, mitochondrial [K09565; EC 5.2.1.8]
- KIF5A (100050542): kinesin heavy chain isoform X1 [K10396; EC 5.6.1.3]
- KIF5C (100056413): kinesin heavy chain isoform X1 [K10396; EC 5.6.1.3]
- KIF5B (100061228): kinesin-1 heavy chain [K10396; EC 5.6.1.3]
- KLC2 (100052297): kinesin light chain 2 [K10407]
- KLC4 (100055017): kinesin light chain 4 [K10407]
- KLC1 (100055290): kinesin light chain 1 isoform X1 [K10407]
- KLC3 (100147291): kinesin light chain 3 isoform X1 [K10407]
- DNAH12 (100050892): dynein heavy chain 12, axonemal isoform X1 [K10408]
- DNAH14 (100056953): dynein heavy chain 14, axonemal isoform X1 [K10408]
- DNAH17 (100057640): dynein heavy chain 17, axonemal isoform X1 [K10408]
- DNAH3 (100059138): dynein heavy chain 3, axonemal isoform X1 [K10408]
- DNAH1 (100060282): dynein heavy chain 1, axonemal isoform X2 [K10408]
- DNAH10 (100061177): dynein heavy chain 10, axonemal isoform X1 [K10408]
- DNAH8 (100065248): dynein heavy chain 8, axonemal [K10408]
- DNAH6 (100067558): dynein heavy chain 6, axonemal isoform X1 [K10408]
- DNAH7 (100070297): dynein heavy chain 7, axonemal isoform X1 [K10408]
- DNAH5 (100070308): dynein heavy chain 5, axonemal isoform X1 [K10408]
- DNAH9 (100073091): dynein heavy chain 9, axonemal isoform X1 [K10408]
- DNAH2 (100146115): dynein heavy chain 2, axonemal isoform X1 [K10408]
- DNAH11 (102150627): dynein heavy chain 11, axonemal isoform X1 [K10408]
- DNAI1 (100068649): dynein intermediate chain 1, axonemal isoform X1 [K10409]
- DNALI1 (100069142): LOW QUALITY PROTEIN: axonemal dynein light intermediate polypeptide 1 [K10410]
- DNAL1 (100050368): dynein light chain 1, axonemal [K10411]
- DNAL4 (100070185): dynein light chain 4, axonemal [K10412]
- DCTN2 (100050464): dynactin subunit 2 isoform X3 [K10424]
- DCTN3 (100068546): dynactin subunit 3 isoform X2 [K10425]
- DCTN4 (100071625): dynactin subunit 4 isoform X2 [K10426]
- DCTN5 (100068373): dynactin subunit 5 isoform X1 [K10427]
- DCTN6 (100058409): dynactin subunit 6 [K10428]
- 100060547: microtubule-associated proteins 1A/1B light chain 3B [K10435]
- MAP1LC3C (100060830): LOW QUALITY PROTEIN: microtubule-associated proteins 1A/1B light chain 3C [K10435]
- MAP1LC3A (100146217): microtubule-associated proteins 1A/1B light chain 3A [K10435]
- MAP1LC3B (100630367): microtubule-associated proteins 1A/1B light chain 3B [K10435]
- 102147898: microtubule-associated proteins 1A/1B light chain 3 beta 2-like [K10435]
- 102150519: microtubule-associated proteins 1A/1B light chain 3 beta 2-like [K10435]
- UBE2G1 (100072717): ubiquitin-conjugating enzyme E2 G1 [K10575; EC 2.3.2.23]
- UBE2J1 (100071009): ubiquitin-conjugating enzyme E2 J1 [K10578; EC 2.3.2.23]
- UBA7 (100052809): ubiquitin-like modifier-activating enzyme 7 isoform X1 [K10698; EC 6.2.1.45]
- VAPB (100056253): vesicle-associated membrane protein-associated protein B/C isoform X1 [K10707]
- SEM1 (102150324): LOW QUALITY PROTEIN: 26S proteasome complex subunit SEM1 [K10881]
- DNAI2 (100060918): dynein intermediate chain 2, axonemal isoform X1 [K11143]
- NDUFB11 (100060719): NADH dehydrogenase [ubiquinone] 1 beta subcomplex subunit 11, mitochondrial [K11351]
- NDUFA12 (100065070): NADH dehydrogenase [ubiquinone] 1 alpha subcomplex subunit 12 [K11352]
- NDUFA13 (100146253): NADH dehydrogenase [ubiquinone] 1 alpha subcomplex subunit 13 [K11353]
- TOMM40L (100066580): mitochondrial import receptor subunit TOM40B isoform X1 [K11518]
- 100070639: LOW QUALITY PROTEIN: mitochondrial import receptor subunit TOM40 homolog [K11518]
- TOMM40 (100146715): mitochondrial import receptor subunit TOM40 homolog [K11518]
- DERL1 (100057344): derlin-1 isoform X1 [K11519]
- CDK5R1 (100071764): cyclin-dependent kinase 5 activator 1 [K11716]
- DLG4 (100061544): disks large homolog 4 isoform X8 [K11828]
- ATXN3 (100053162): ataxin-3 [K11863; EC 3.4.22.-]
- PTGS2 (791253): prostaglandin G/H synthase 2 precursor [K11987; EC 1.14.99.1]
- CHMP2B (100070130): charged multivesicular body protein 2b isoform X1 [K12192]
- TANK (100051339): TRAF family member-associated NF-kappa-B activator isoform X4 [K12650]
- FUS (100063286): RNA-binding protein FUS isoform X1 [K13098]
- NOS1 (100051079): nitric oxide synthase, brain isoform X1 [K13240; EC 1.14.13.39]
- NOS2 (791246): nitric oxide synthase, inducible [K13241; EC 1.14.13.39]
- VCP (100068225): transitional endoplasmic reticulum ATPase [K13525]
- BAK1 (100061755): bcl-2 homologous antagonist/killer [K14021]
- SQSTM1 (100067231): sequestosome-1 isoform X1 [K14381]
- VDAC2 (100064276): voltage-dependent anion-selective channel protein 2 [K15040]
- VDAC3 (100050036): voltage-dependent anion-selective channel protein 3 [K15041]
- PDYN (100053108): proenkephalin-B [K15840]
- ACTR1B (100051108): beta-centractin isoform X1 [K16575]
- ACTR1A (100069908): alpha-centractin isoform X1 [K16575]
- ACTR10 (100058966): actin-related protein 10 isoform X1 [K16576]
- RB1CC1 (100050327): RB1-inducible coiled-coil protein 1 isoform X1 [K17589]
- ZFYVE1 (100050098): zinc finger FYVE domain-containing protein 1 isoform X1 [K17603]
- ATG14 (100050443): beclin 1-associated autophagy-related key regulator [K17889]
- ATG2A (100050653): autophagy-related protein 2 homolog A isoform X4 [K17906]
- ATG2B (100054652): autophagy-related protein 2 homolog B isoform X1 [K17906]
- WIPI1 (100053194): WD repeat domain phosphoinositide-interacting protein 1 isoform X2 [K17908]
- WIPI2 (100060823): WD repeat domain phosphoinositide-interacting protein 2 isoform X1 [K17908]
- AMBRA1 (100050652): activating molecule in BECN1-regulated autophagy protein 1 isoform X5 [K17985]
- SPG11 (100070629): spatacsin isoform X1 [K19026]
- PRKCB (100069215): protein kinase C beta type isoform X1 [K19662; EC 2.7.11.13]
- PRKCG (100062549): protein kinase C gamma type [K19663; EC 2.7.11.13]
- AGER (100051699): advanced glycosylation end product-specific receptor isoform X1 [K19722]
- ATG101 (100062689): autophagy-related protein 101 isoform X2 [K19730]
- OPTN (100056689): optineurin [K19946]
- SIGMAR1 (100068507): sigma non-opioid intracellular receptor 1 [K20719]
- MCU (100072824): calcium uniporter protein, mitochondrial [K20858]
- NRBF2 (100072436): nuclear receptor-binding factor 2 isoform X1 [K21246]
- MFN1 (100058230): mitofusin-1 [K21356; EC 3.6.5.-]
- CYBB (100050132): cytochrome b-245 heavy chain [K21421; EC 1.-.-.-]
- NOX4 (100050321): NADPH oxidase 4 isoform X1 [K21423; EC 1.6.3.-]
- FIG4 (100066727): polyphosphoinositide phosphatase [K22913; EC 3.1.3.-]
- TARDBP (100051482): TAR DNA-binding protein 43 isoform X1 [K23600]
- C9orf72 (100053503): protein C9orf72 homolog [K23609]
- WDR41 (100065484): WD repeat-containing protein 41 isoform X1 [K23610]
- SMCR8 (100050558): guanine nucleotide exchange protein SMCR8 [K23611]
- ATXN1L (100054435): ataxin-1 [K23616]
- ATXN1 (111769168): ataxin-1 [K23616]
- ATXN2 (100057794): ataxin-2 isoform X1 [K23625]
- ATXN2L (100066373): ataxin-2-like protein isoform X1 [K23625]
- SPTBN2 (100052745): spectrin beta, non-erythrocytic 2 [K23932]
